One subsystem of Path2Models BMID000000141850, a genome-scale metabolic model of Pseudomonas syringae pv. phaseolicola (strain 1448A / Race 6): 23 reactions and 28 genes.
The model assigns no subsystems; reactions are grouped by the KEGG pathway of their KEGG reaction, so a group may be only a fragment of its pathway. Arrows are two-way because the pipeline did not curate directions.

1. 10-Formyltetrahydrofolate:L-methionyl-tRNA N-formyltransferase, EC 2.1.2.9
   (6S)-5,6,7,8-tetrahydrofolate + N-formylmethionyl-tRNA(fMet) <-> 10-formyltetrahydrofolate(2-) + Met-tRNA(Met)  (intracellular)
   Genes: PSPPH_0020
   KEGG R03940

2. L-Methionine:tRNAMet ligase (AMP-forming), EC 6.1.1.10
   H(+) + diphosphate(3-) + AMP + Met-tRNA(Met) <-> ATP + L-methionine zwitterion + tRNA(Met)  (intracellular)
   Genes: PSPPH_1378 or PSPPH_2412
   KEGG R03659

3. L-Cysteine:tRNA(Cys) ligase (AMP-forming), EC 6.1.1.16
   H(+) + ATP + L-cysteine zwitterion + tRNA(Cys) <-> diphosphate(3-) + AMP + L-cysteinyl-tRNA(Cys)  (intracellular)
   Genes: PSPPH_1679
   KEGG R03650

4. L-glutamate:tRNA(Glu) ligase (AMP-forming), EC 6.1.1.17, 6.1.1.24
   ATP + L-glutamate + tRNA(Glu) <-> diphosphate(3-) + AMP + L-glutamyl-tRNA(Glu)  (intracellular)
   Genes: PSPPH_1942
   KEGG R05578

5. Glu-tRNA(Gln):L-glutamine amido-ligase(ADP-forming), EC 6.3.5.7
   H2O + ATP + L-glutamine zwitterion + L-glutamyl-tRNA(Glu) <-> 2 H(+) + ADP + L-glutamate + Gln-tRNA(Gln) + phosphate  (intracellular)
   Genes: PSPPH_2187 or PSPPH_3935 or PSPPH_4173 or PSPPH_4174 or PSPPH_4175
   KEGG R03905

6. L-Glutamine:tRNA(Gln) ligase (AMP-forming), EC 6.1.1.18
   H(+) + diphosphate(3-) + AMP + Gln-tRNA(Gln) <-> ATP + L-glutamine zwitterion + tRNA(Gln)  (intracellular)
   Genes: PSPPH_1678
   KEGG R03652

7. Asp-tRNA(Asn):L-glutamine amido-ligase (ADP-forming), EC 6.3.5.6
   H2O + ATP + L-glutamine zwitterion + L-aspartyl-tRNA(Asn) <-> 2 H(+) + ADP + L-glutamate + Asn-tRNA(Asn) + phosphate  (intracellular)
   Genes: PSPPH_2187 or PSPPH_3935 or PSPPH_4173 or PSPPH_4174 or PSPPH_4175
   KEGG R04212

8. L-Isoleucine:tRNA(Ile) ligase (AMP-forming), EC 6.1.1.5
   H(+) + diphosphate(3-) + AMP + L-isoleucyl-tRNA(Ile) <-> L-isoleucine zwitterion + ATP + tRNA(Ile)  (intracellular)
   Genes: PSPPH_0721
   KEGG R03656

9. L-Histidine:tRNA(His) ligase (AMP-forming), EC 6.1.1.21
   H(+) + diphosphate(3-) + AMP + L-histidyl-tRNA(His) <-> L-histidine zwitterion + ATP + tRNA(His)  (intracellular)
   Genes: PSPPH_1321
   KEGG R03655

10. L-Phenylalanine:tRNA(Ala) ligase (AMP-forming), EC 6.1.1.20
   H(+) + diphosphate(3-) + AMP + L-phenylalanyl-tRNA(Phe) <-> ATP + tRNA(Phe) + L-phenylalanine  (intracellular)
   Genes: PSPPH_2139 or PSPPH_2140
   KEGG R03660

11. L-Arginine:tRNA(Arg) ligase (AMP-forming), EC 6.1.1.19
   2 H(+) + diphosphate(3-) + AMP + Arg-tRNA(Arg) <-> ATP + L-argininium(1+) + tRNA(Arg)  (intracellular)
   Genes: PSPPH_0384
   KEGG R03646

12. glycine:tRNA(Gly) ligase (AMP-forming), EC 6.1.1.14
   H(+) + diphosphate(3-) + AMP + glycyl-tRNA(Gly) <-> glycine + ATP + tRNA(Gly)  (intracellular)
   Genes: PSPPH_0011 or PSPPH_0012
   KEGG R03654

13. L-Aspartate:tRNA(Asp) ligase (AMP-forming), EC 6.1.1.12, 6.1.1.23
   ATP + L-aspartate(1-) + tRNA(Asp) <-> diphosphate(3-) + AMP + L-aspartyl-tRNA(Asn)  (intracellular)
   Genes: PSPPH_3776
   KEGG R05577

14. L-Serine:tRNA(Ser) ligase (AMP-forming), EC 6.1.1.11
   H(+) + diphosphate(3-) + AMP + L-seryl-tRNA(Ser) <-> ATP + L-serine + tRNA(Ser)  (intracellular)
   Genes: PSPPH_3089
   KEGG R03662

15. L-serine:tRNASec ligase (AMP-forming), EC 6.1.1.11
   H(+) + ATP + L-serine + tRNA(Sec) <-> diphosphate(3-) + AMP + L-seryl-tRNA(Sec)  (intracellular)
   Genes: PSPPH_3089
   KEGG R08218

16. L-Valine:tRNAVal ligase (AMP-forming), EC 6.1.1.9
   H(+) + diphosphate(3-) + AMP + L-valyl-tRNA(Val) <-> L-valine zwitterion + ATP + tRNA(Val)  (intracellular)
   Genes: PSPPH_1153
   KEGG R03665

17. L-Alanine:tRNA(Ala) ligase (AMP-forming), EC 6.1.1.7
   H(+) + diphosphate(3-) + AMP + Ala-tRNA(Ala) <-> ATP + L-alanine zwitterion + tRNA(Ala)  (intracellular)
   Genes: PSPPH_3512
   KEGG R03038

18. L-Lysine:tRNALys ligase (AMP-forming), EC 6.1.1.6
   H(+) + ATP + L-lysinium(1+) + MNXM95609 <-> diphosphate(3-) + AMP + L-lysyl-tRNA(Lys)  (intracellular)
   Genes: PSPPH_3873
   KEGG R03658

19. L-Leucine:tRNA(Leu) ligase (AMP-forming), EC 6.1.1.4
   H(+) + diphosphate(3-) + AMP + Leu-tRNA(Leu) <-> L-leucine zwitterion + ATP + tRNA(Leu)  (intracellular)
   Genes: PSPPH_4394
   KEGG R03657

20. L-Threonine:tRNA(Thr) ligase (AMP-forming), EC 6.1.1.3
   H(+) + diphosphate(3-) + AMP + L-threonyl-tRNA(Thr) <-> L-threonine zwitterion + ATP + tRNA(Thr)  (intracellular)
   Genes: PSPPH_2135
   KEGG R03663

21. L-Tryptophan -tRNA(Trp) ligase (AMP-forming), EC 6.1.1.2
   H(+) + diphosphate(3-) + AMP + L-tryptophyl-tRNA(Trp) <-> ATP + tRNA(Trp) + L-tryptophan zwitterion  (intracellular)
   Genes: PSPPH_4129
   KEGG R03664

22. L-Tyrosine:tRNA(Tyr) ligase (AMP-forming), EC 6.1.1.1
   H(+) + diphosphate(3-) + AMP + L-tyrosyl-tRNA(Tyr) <-> ATP + L-tyrosine zwitterion + tRNA(Tyr)  (intracellular)
   Genes: PSPPH_0688
   KEGG R02918

23. L-proline:tRNA(Pro) ligase (AMP-forming), EC 6.1.1.15
   H(+) + diphosphate(3-) + AMP + L-prolyl-tRNA(Pro) <-> L-proline + ATP + tRNA(Pro)  (intracellular)
   Genes: PSPPH_3783
   KEGG R03661

Subsystem: Aminoacyl-tRNA biosynthesis